# Glycolysis / Gluconeogenesis - Capnocytophaga canimorsus
KEGG pathway ccm00010
Organism: Capnocytophaga canimorsus (Prokaryotes > Bacteria > Bacteroidota > Capnocytophaga)
The steps and any description are KEGG's general ones. This genome's genes are matched to them by orthology.
Class: Metabolism > Carbohydrate metabolism

Glycolysis is the process of converting glucose into pyruvate and generating small amounts of ATP (energy) and NADH (reducing power). It is a central pathway that produces important precursor metabolites: six-carbon compounds of glucose-6P and fructose-6P and three-carbon compounds of glycerone-P, glyceraldehyde-3P, glycerate-3P, phosphoenolpyruvate, and pyruvate. Acetyl-CoA, another important precursor metabolite, is produced by oxidative decarboxylation of pyruvate. When the enzyme genes of this pathway are examined in completely sequenced genomes, the reaction steps of three-carbon compounds from glycerone-P to pyruvate form a conserved core module, which is found in almost all organisms and which sometimes contains operon structures in bacterial genomes. Gluconeogenesis is a synthesis pathway of glucose from noncarbohydrate precursors. It is essentially a reversal of glycolysis with minor variations of alternative paths.

Gluconeogenesis, oxaloacetate => fructose-6P (module M00003, complete in this genome)
Step 1: Oxaloacetate => Phosphoenolpyruvate. ATP + Oxaloacetate <=> ADP + Phosphoenolpyruvate + CO2 (R00341, EC 4.1.1.49). Catalysed by phosphoenolpyruvate carboxykinase (ATP): Ccan_15480.
Step 2: Phosphoenolpyruvate <=> 2-Phospho-D-glycerate. 2-Phospho-D-glycerate <=> Phosphoenolpyruvate + H2O (R00658, EC 4.2.1.11). Catalysed by enolase 1/2/3: Ccan_04710.
Step 3: 2-Phospho-D-glycerate <=> 3-Phospho-D-glycerate (R01518, EC 5.4.2.11). Catalysed by 2,3-bisphosphoglycerate-dependent phosphoglycerate mutase: Ccan_14900.
Step 4: 3-Phospho-D-glycerate <=> 3-Phospho-D-glyceroyl phosphate. ATP + 3-Phospho-D-glycerate <=> ADP + 3-Phospho-D-glyceroyl phosphate (R01512, EC 2.7.2.3). Catalysed by phosphoglycerate kinase: Ccan_01920.
Step 5: 3-Phospho-D-glyceroyl phosphate <=> D-Glyceraldehyde 3-phosphate. D-Glyceraldehyde 3-phosphate + Orthophosphate + NAD+ <=> 3-Phospho-D-glyceroyl phosphate + NADH + H+ (R01061, EC 1.2.1.12). Catalysed by glyceraldehyde 3-phosphate dehydrogenase (phosphorylating): Ccan_10210.
Step 6: D-Glyceraldehyde 3-phosphate <=> Glycerone phosphate (R01015, EC 5.3.1.1). Catalysed by triosephosphate isomerase (TIM): Ccan_20660.
Step 7: Glycerone phosphate + D-Glyceraldehyde 3-phosphate <=> D-Fructose 1,6-bisphosphate. D-Fructose 1,6-bisphosphate <=> Glycerone phosphate + D-Glyceraldehyde 3-phosphate (R01068, EC 4.1.2.13). Catalysed by fructose-bisphosphate aldolase, class II: Ccan_16610.
Step 8: D-Fructose 1,6-bisphosphate => D-Fructose 6-phosphate. D-Fructose 1,6-bisphosphate + H2O <=> D-Fructose 6-phosphate + Orthophosphate (R00762, EC 3.1.3.11). Catalysed by fructose-1,6-bisphosphatase I: Ccan_02830.

Pyruvate oxidation, pyruvate => acetyl-CoA (module M00307, complete in this genome)
Step 1: Pyruvate + Thiamin diphosphate => 2-(alpha-Hydroxyethyl)thiamine diphosphate. Pyruvate + Thiamin diphosphate <=> 2-(alpha-Hydroxyethyl)thiamine diphosphate + CO2 (R00014, EC 1.2.4.1). Catalysed by pyruvate dehydrogenase E1 component subunit alpha: Ccan_09200; pyruvate dehydrogenase E1 component subunit beta: Ccan_06140.
Step 2: 2-(alpha-Hydroxyethyl)thiamine diphosphate + Enzyme N6-(lipoyl)lysine <=> [Dihydrolipoyllysine-residue acetyltransferase] S-acetyldihydrolipoyllysine + Thiamin diphosphate (R03270, EC 1.2.4.1). Catalysed by pyruvate dehydrogenase E1 component subunit alpha: Ccan_09200; pyruvate dehydrogenase E1 component subunit beta: Ccan_06140.
Step 3: [Dihydrolipoyllysine-residue acetyltransferase] S-acetyldihydrolipoyllysine <=> Acetyl-CoA + Enzyme N6-(dihydrolipoyl)lysine. Acetyl-CoA + Enzyme N6-(dihydrolipoyl)lysine <=> CoA + [Dihydrolipoyllysine-residue acetyltransferase] S-acetyldihydrolipoyllysine (R02569, EC 2.3.1.12). Catalysed by pyruvate dehydrogenase E2 component (dihydrolipoyllysine-residue acetyltransferase): Ccan_09190.
  Alternative to steps 1-3: Pyruvate => Acetyl-CoA. Pyruvate + CoA + NAD+ <=> Acetyl-CoA + CO2 + NADH + H+ (R00209, EC 1.2.1.104). Catalysed by pyruvate dehydrogenase E1 component subunit alpha: Ccan_09200; pyruvate dehydrogenase E1 component subunit beta: Ccan_06140; dihydrolipoyl dehydrogenase: Ccan_05180, Ccan_08480; pyruvate dehydrogenase E2 component (dihydrolipoyllysine-residue acetyltransferase): Ccan_09190.
Step 4: Enzyme N6-(dihydrolipoyl)lysine <=> Enzyme N6-(lipoyl)lysine. Enzyme N6-(dihydrolipoyl)lysine + NAD+ <=> Enzyme N6-(lipoyl)lysine + NADH + H+ (R07618, EC 1.8.1.4). Catalysed by dihydrolipoyl dehydrogenase: Ccan_05180, Ccan_08480.

Glycolysis (Embden-Meyerhof pathway), glucose => pyruvate (module M00001, partly present)
Step 1: alpha-D-Glucose => alpha-D-Glucose 6-phosphate. Reaction R01786 or R02189 or R09085. No gene is listed for this step.
Step 2: alpha-D-Glucose 6-phosphate <=> D-Fructose 6-phosphate (R13199, EC 5.3.1.9). Catalysed by glucose-6-phosphate isomerase: Ccan_17560.
Step 3: D-Fructose 6-phosphate => D-Fructose 1,6-bisphosphate. ATP + D-Fructose 6-phosphate <=> ADP + D-Fructose 1,6-bisphosphate (R00756, EC 2.7.1.11). Catalysed by 6-phosphofructokinase 1: Ccan_10230.
Step 4: D-Fructose 1,6-bisphosphate <=> Glycerone phosphate + D-Glyceraldehyde 3-phosphate. Reaction R01068 (Ccan_16610), as in step 7 of module M00003.
Step 5: Glycerone phosphate <=> D-Glyceraldehyde 3-phosphate. Reaction R01015 (Ccan_20660), as in step 6 of module M00003.
Step 6: D-Glyceraldehyde 3-phosphate <=> 3-Phospho-D-glyceroyl phosphate. Reaction R01061 (Ccan_10210), as in step 5 of module M00003.
Step 7: 3-Phospho-D-glyceroyl phosphate <=> 3-Phospho-D-glycerate. Reaction R01512 (Ccan_01920), as in step 4 of module M00003.
Step 8: 3-Phospho-D-glycerate <=> 2-Phospho-D-glycerate. Reaction R01518 (Ccan_14900), as in step 3 of module M00003.
Step 9: 2-Phospho-D-glycerate <=> Phosphoenolpyruvate. Reaction R00658 (Ccan_04710), as in step 2 of module M00003.
Step 10: Phosphoenolpyruvate => Pyruvate. ATP + Pyruvate <=> ADP + Phosphoenolpyruvate (R00200, EC 2.7.1.40). Catalysed by pyruvate kinase: Ccan_02730.

Further reactions
  alpha-D-Glucose <=> beta-D-Glucose (R01602, EC 5.1.3.3). Catalysed by aldose 1-epimerase: Ccan_05570.
  alpha-D-Glucose 6-phosphate <=> beta-D-Glucose 6-phosphate (R02739, EC 5.3.1.9). Catalysed by glucose-6-phosphate isomerase: Ccan_17560.
  alpha-D-Glucose 6-phosphate <=> beta-D-Fructose 6-phosphate (R02740, EC 5.3.1.9). Catalysed by glucose-6-phosphate isomerase: Ccan_17560.
  D-Glyceraldehyde 3-phosphate => 3-Phospho-D-glycerate. D-Glyceraldehyde 3-phosphate + NADP+ + H2O <=> 3-Phospho-D-glycerate + NADPH + H+ (R01058, EC 1.2.1.9). Catalysed by glyceraldehyde-3-phosphate dehydrogenase (NADP+): Ccan_17910.
  Acetate => Acetyl-CoA. ATP + Acetate + CoA <=> AMP + Diphosphate + Acetyl-CoA (R00235, EC 6.2.1.1). Catalysed by acetyl-CoA synthetase: Ccan_09210.
  D-Glucose 1-phosphate <=> alpha-D-Glucose 6-phosphate (R00959, EC 5.4.2.2). Catalysed by phosphoglucomutase: Ccan_07910.

Modules complete in this genome
  Glycolysis, core module involving three-carbon compounds (M00002)
  Gluconeogenesis, oxaloacetate => fructose-6P (M00003)
  Pyruvate oxidation, pyruvate => acetyl-CoA (M00307)
